Organism: Aeropyrum pernix K1. Proteins placed by automatic annotation (unreviewed entries).

Other members. Genes: menC (APE_0712.1, Q9YE58)

Pathway: 1,4-dihydroxy-2-naphthoate biosynthesis (quinol/quinone metabolism) in Aeropyrum pernix K1.
